Organism: Salvia bowleyana
Source: MapMan bin assignment (PLAZA 5.0)

Genes assigned to this bin (4):
SalBow2G2435, SalBow8G5576, SalBow3G0451, SalBow6G1804

MapMan bin: Phytohormone action > ethylene > perception and signal transduction > signal transducer (EIN3/EIL)
Identifier: 11.5.2.8
Parent bin: Phytohormone action > ethylene > perception and signal transduction
